# Nicotinate and nicotinamide metabolism - Natrinema sp. J7-2
KEGG pathway nat00760
Organism: Natrinema sp. J7-2 (Prokaryotes > Archaea > Methanobacteriota > Natrinema)
Derived from the reference map by orthology, which does not show that the pathway is active here.
Only part of this genome's gene assignments is listed here.
Class: Metabolism > Metabolism of cofactors and vitamins

## NAD biosynthesis, aspartate => quinolinate => NAD (module M00115, partly present)
(1) L-Aspartate => Iminoaspartate. L-Aspartate + Oxygen <=> Iminoaspartate + Hydrogen peroxide (R00481, EC 1.4.3.16). Catalysed by L-aspartate oxidase: NJ7G_0685.
(2) Iminoaspartate => Quinolinate. Quinolinate + 2 H2O + Orthophosphate <=> Iminoaspartate + Glycerone phosphate (R04292, EC 2.5.1.72). Catalysed by quinolinate synthase: NJ7G_0684.
(3) Quinolinate => Nicotinate D-ribonucleotide. Nicotinate D-ribonucleotide + Diphosphate + CO2 <=> Quinolinate + 5-Phospho-alpha-D-ribose 1-diphosphate (R03348, EC 2.4.2.19). Catalysed by nicotinate-nucleotide pyrophosphorylase (carboxylating): NJ7G_0686.
(4) Nicotinate D-ribonucleotide <=> Deamino-NAD+. ATP + Nicotinate D-ribonucleotide <=> Diphosphate + Deamino-NAD+ (R03005, EC 2.7.7.1). Catalysed by nicotinamide-nucleotide adenylyltransferase: NJ7G_4033.
(5) Deamino-NAD+ => NAD+. ATP + Deamino-NAD+ + Ammonia <=> AMP + Diphosphate + NAD+ (R00189, EC 6.3.1.5). Catalysed by NAD+ synthase: NJ7G_0679, NJ7G_2820.

## Further reactions
* Maleic acid <=> Fumarate (R01087, EC 5.2.1.1). Catalysed by maleate isomerase: NJ7G_2903.
* Nicotinate D-ribonucleotide <=> Nicotinate. Nicotinate D-ribonucleotide + Diphosphate + ADP + Orthophosphate <=> Nicotinate + 5-Phospho-alpha-D-ribose 1-diphosphate + ATP + H2O + H+ (R01724, EC 6.3.4.21). Catalysed by nicotinate phosphoribosyltransferase: NJ7G_0698.
* Nicotinate D-ribonucleotide => Nicotinate D-ribonucleoside. Nicotinate D-ribonucleotide + H2O <=> Nicotinate D-ribonucleoside + Orthophosphate (R03346, EC 3.1.3.5). Catalysed by 5'/3'-nucleotidase: NJ7G_3169, NJ7G_3762.
* Nicotinamide D-ribonucleotide <=> NAD+. ATP + Nicotinamide D-ribonucleotide <=> Diphosphate + NAD+ (R00137, EC 2.7.7.1). Catalysed by nicotinamide-nucleotide adenylyltransferase: NJ7G_4033.
* NAD+ => NADP+. ATP + NAD+ <=> ADP + NADP+ (R00104, EC 2.7.1.23). Catalysed by NAD+ kinase: NJ7G_0669, NJ7G_3250.
* NAD+ => Nicotinamide. NAD+ + Histone N6-acetyl-L-lysine + H2O <=> Nicotinamide + Histone-L-lysine + O-Acetyl-ADP-ribose + H+ (R10633, EC 2.3.1.286). Catalysed by NAD-dependent protein deacetylase/lipoamidase: NJ7G_1986.
* NAD+ => Nicotinamide. NAD+ + Protein N6-acetyl-L-lysine + H2O <=> Nicotinamide + Protein lysine + O-Acetyl-ADP-ribose + H+ (R10634, EC 2.3.1.286). Catalysed by NAD-dependent protein deacetylase/lipoamidase: NJ7G_1986.
* Nicotinamide D-ribonucleotide => Nicotinate D-ribonucleotide. Nicotinamide D-ribonucleotide + H2O <=> Nicotinate D-ribonucleotide + Ammonia (R02322, EC 3.5.1.42). Catalysed by nicotinamide-nucleotide amidase: NJ7G_1311.
* Nicotinamide D-ribonucleotide => Nicotinamide-beta-riboside. Nicotinamide D-ribonucleotide + H2O <=> Nicotinamide-beta-riboside + Orthophosphate (R02323, EC 3.1.3.5). Catalysed by 5'/3'-nucleotidase: NJ7G_3169, NJ7G_3762.
